Organism: Tarenaya hassleriana
Source: MapMan bin assignment (PLAZA 5.0)

Genes assigned to this bin (1):
- THA.LOC104811397

MapMan bin: Cell cycle organisation > mitosis and meiosis > sister chromatid separation > spindle assembly checkpoint machinery > checkpoint protein (TANMEI)
Identifier: 13.3.4.5.7
Parent bin: Cell cycle organisation > mitosis and meiosis > sister chromatid separation > spindle assembly checkpoint machinery
